EMBL GEMs Paenibacillus pini JCM 16418: Vitamins and Cofactor Biosynthesis
Organism: Paenibacillus pini JCM 16418
3 reactions and 2 genes.
The model file names no subsystems; reactions are grouped by the subsystem or pathway that their identifiers have in BiGG, VMH, KEGG or MetaCyc, so a group may be only a fragment of its pathway.

- FADH2 + H+ + 5,10-Methylenetetrahydrofolate => 5-Methyltetrahydrofolate + FAD in the cytosol. 5,10-methylenetetrahydrofolate reductase (FADH2) (EC 1.7.99.5), no gene assigned.
- D-4'-Phosphopantothenate + CTP + L-Cysteine => N-((R)-4-Phosphopantothenoyl)-L-cysteine + CDP + H+ + Phosphate in the cytosol. Phosphopantothenate-cysteine ligase (EC 6.3.2.5), encoded by WP_036646836.1.
- 3 Menaquinone 8 + Protoporphyrinogen IX => 3 Menaquinol 8 + Protoporphyrin in the cytosol. Protoporphyrinogen oxidase (anaerobic, menaquinone), encoded by WP_036649637.1.

Genes: WP_036646836.1, WP_036649637.1